Organism: Cucumis sativus
Source: MapMan bin assignment (MapMan store resource 536)

Genes assigned to this bin (1):
- csav3_1g041530

MapMan bin: Amino acid metabolism > amino acid degradation > branched-chain amino acids > branched-chain alpha-keto acid dehydrogenase complex > E1 2-oxoisovalerate dehydrogenase subcomplex > subunit beta
Identifier: 4.6.7.2.1.2
Parent bin: Amino acid metabolism > amino acid degradation > branched-chain amino acids > branched-chain alpha-keto acid dehydrogenase complex > E1 2-oxoisovalerate dehydrogenase subcomplex
